Yae1l1
Organism: Rattus norvegicus (translated from human by orthology)
Evidence: text mining, prediction, high-throughput screens or automatic expansion of pathway diagrams; not curated as such by hand
Identifier: Q6TXH1

Text-mined or predicted regulation:
1. Transcription factors without a cited paper, each regulates transcription of Yae1l1: A0A8I5ZMQ8, Egr1, Esr1, Ets1, Fos, Gata2, Gata3, Hnf4a, Tal1 [PAZAR, DoRothEA confidence D]; Foxa1 [HOCOMOCO, PAZAR, DoRothEA confidence C]